Inositol phosphate metabolism - Leisingera caerulea
KEGG pathway lcae00562
Organism: Leisingera caerulea (Prokaryotes > Bacteria > Alphaproteobacteria > Leisingera)
The steps and any description are KEGG's general ones. This genome's genes are matched to them by orthology.
Class: Metabolism > Carbohydrate metabolism

Reactions
1D-myo-Inositol 3-phosphate => myo-Inositol. 1D-myo-Inositol 3-phosphate + H2O <=> myo-Inositol + Orthophosphate (R01187, EC 3.1.3.25). Catalysed by myo-inositol-1(or 4)-monophosphatase: K3721_06480, K3721_17060.
Inositol 1-phosphate => myo-Inositol. Inositol 1-phosphate + H2O <=> myo-Inositol + Orthophosphate (R01185, EC 3.1.3.25). Catalysed by myo-inositol-1(or 4)-monophosphatase: K3721_06480, K3721_17060.
3-Oxopropanoate => Acetyl-CoA. 3-Oxopropanoate + CoA + NAD+ <=> Acetyl-CoA + CO2 + NADH + H+ (R00705, EC 1.2.1.18, 1.2.1.27). Catalysed by malonate-semialdehyde dehydrogenase (acetylating) / methylmalonate-semialdehyde dehydrogenase: K3721_08025.
3-Oxopropanoate => Acetyl-CoA. 3-Oxopropanoate + CoA + NADP+ <=> Acetyl-CoA + CO2 + NADPH + H+ (R00706, EC 1.2.1.18). Catalysed by malonate-semialdehyde dehydrogenase (acetylating) / methylmalonate-semialdehyde dehydrogenase: K3721_08025.
Glycerone phosphate => D-Glyceraldehyde 3-phosphate. D-Glyceraldehyde 3-phosphate <=> Glycerone phosphate (R01015, EC 5.3.1.1). Catalysed by triosephosphate isomerase (TIM): tpiA (K3721_10660).
myo-Inositol 4-phosphate => myo-Inositol. myo-Inositol 4-phosphate + H2O <=> myo-Inositol + Orthophosphate (R01186, EC 3.1.3.25). Catalysed by myo-inositol-1(or 4)-monophosphatase: K3721_06480, K3721_17060.
